MapMan bin: Protein modification > glycosylation > N-linked glycosylation > complex N-glycan maturation > class-II glucosidase II heterodimer
Species: Lonicera japonica
Database: MapMan bin assignment (PLAZA 5.0)
Identifier: 18.1.1.6.2
Parent bin: Protein modification > glycosylation > N-linked glycosylation > complex N-glycan maturation
Child terms with annotated genes: Protein modification > glycosylation > N-linked glycosylation > complex N-glycan maturation > class-II glucosidase II heterodimer > subunit alpha (1); Protein modification > glycosylation > N-linked glycosylation > complex N-glycan maturation > class-II glucosidase II heterodimer > subunit beta (1)

Protein modification > glycosylation > N-linked glycosylation > complex N-glycan maturation > class-II glucosidase II heterodimer > subunit alpha (1):
- Lj4A826T51

Protein modification > glycosylation > N-linked glycosylation > complex N-glycan maturation > class-II glucosidase II heterodimer > subunit beta (1):
- Lj6A294G9
